Organism: Allobosea lathyri. Proteins placed by automatic annotation (unreviewed entries).

Member: phosphatidylglycerol--prolipoprotein diacylglyceryl transferase (EC 2.5.1.145). Genes: lgt (SAMN04488115_10741, A0A1H6BAP2)
  L-cysteinyl-[prolipoprotein] + a 1,2-diacyl-sn-glycero-3-phospho-(1'-sn-glycerol) = an S-1,2-diacyl-sn-glyceryl-L-cysteinyl-[prolipoprotein] + sn-glycerol 1-phosphate + H(+) [RHEA:56712]

Pathway: lipoprotein biosynthesis (diacylglyceryl transfer) (protein modification) in Allobosea lathyri.
